Clusters of the STRING functional association network
Organism: Candidozyma auris
Each line gives the genes, then the name.

B9J08_005085, B9J08_005281, B9J08_005142, B9J08_004631, B9J08_004784, B9J08_004876, B9J08_002704, B9J08_002872, B9J08_002908, B9J08_003117, B9J08_003547, B9J08_003259, B9J08_003803, B9J08_003813, B9J08_003574, B9J08_003961, B9J08_004022, B9J08_004094, B9J08_003198, B9J08_002294, B9J08_002121, B9J08_001782, B9J08_001716, B9J08_001065, B9J08_001476, B9J08_001497, B9J08_000535, B9J08_000135, B9J08_000166, B9J08_000188 -> Spliceosomal complex
B9J08_005085, B9J08_004784, B9J08_004876, B9J08_002704, B9J08_002908, B9J08_003117, B9J08_003547, B9J08_003259, B9J08_003803, B9J08_003813, B9J08_003574, B9J08_003961, B9J08_004022, B9J08_004094, B9J08_003198, B9J08_002294, B9J08_002121, B9J08_001782, B9J08_001065, B9J08_001476, B9J08_001497, B9J08_000135, B9J08_000166, B9J08_000188 -> Spliceosomal complex
B9J08_004784, B9J08_002704, B9J08_002908, B9J08_003117, B9J08_003547, B9J08_003813, B9J08_003574, B9J08_003961, B9J08_004022, B9J08_004094, B9J08_003198, B9J08_002294, B9J08_002121, B9J08_001782, B9J08_001065, B9J08_001476, B9J08_001497, B9J08_000135, B9J08_000166 -> Spliceosomal complex
B9J08_004784, B9J08_002704, B9J08_003547, B9J08_003813, B9J08_003574, B9J08_003961, B9J08_003198, B9J08_002294, B9J08_002121, B9J08_001065, B9J08_001497, B9J08_000166 -> Mixed, incl. Prp19 complex, and Pre-mRNA-splicing factor Syf1-like
B9J08_003547, B9J08_002121, B9J08_001065, B9J08_001497, B9J08_000166 -> Mixed, incl. Suppressor of forked, and Helix hairpin bin domain superfamily
B9J08_005281, B9J08_005142, B9J08_004631, B9J08_002872, B9J08_001716, B9J08_000535 -> RES complex, and snoRNA splicing
B9J08_003477, B9J08_001146, B9J08_001509, B9J08_000160, B9J08_000161 -> mRNA splice site selection, and PWI domain
B9J08_005048, B9J08_004495, B9J08_004268, B9J08_003053, B9J08_003201, B9J08_003080, B9J08_004055, B9J08_003956, B9J08_003512, B9J08_002253, B9J08_002393, B9J08_002426, B9J08_004041, B9J08_002061, B9J08_001704, B9J08_001911, B9J08_000786, B9J08_000442, B9J08_000226 -> Mixed, incl. RNA Polymerase II Transcription Termination, and DNA2/NAM7-like helicase
B9J08_005048, B9J08_004495, B9J08_003053, B9J08_003201, B9J08_003080, B9J08_003956, B9J08_003512, B9J08_002426, B9J08_004041, B9J08_001911 -> Mixed, incl. Transcription export complex, and U2AF complex
B9J08_005133, B9J08_005401, B9J08_005406, B9J08_004557, B9J08_004811, B9J08_004516, B9J08_004556, B9J08_004874, B9J08_004469, B9J08_002750, B9J08_003591, B9J08_003807, B9J08_003551, B9J08_001750, SGF11, B9J08_003606, B9J08_003322, B9J08_002500, B9J08_003936, B9J08_001951, B9J08_002093, B9J08_002094, B9J08_002111, B9J08_001349, B9J08_002159, B9J08_001196, B9J08_001320, B9J08_000541, B9J08_000637, B9J08_000533, B9J08_000687, B9J08_000815, B9J08_000979, B9J08_000495, B9J08_000225, B9J08_000255 -> Mixed, incl. SAGA-type complex, and Set3 complex
B9J08_005048, B9J08_003201, B9J08_003956, B9J08_003512, B9J08_004041 -> Transcription export complex, and RHOBTB2 GTPase cycle
B9J08_005133, B9J08_005401, B9J08_005406, B9J08_004557, B9J08_004516, B9J08_004556, B9J08_002750, B9J08_003591, B9J08_003807, B9J08_003551, B9J08_001750, SGF11, B9J08_003606, B9J08_003322, B9J08_003936, B9J08_002093, B9J08_002094, B9J08_002111, B9J08_001349, B9J08_002159, B9J08_001196, B9J08_001320, B9J08_000541, B9J08_000637, B9J08_000533, B9J08_000687, B9J08_000815, B9J08_000495, B9J08_000225, B9J08_000255 -> SAGA-type complex, and Set3 complex
B9J08_004268, B9J08_004055, B9J08_002253, B9J08_002393, B9J08_002061, B9J08_000442 -> Mixed, incl. PWI domain, and MIF4G domain
B9J08_004756, B9J08_004388, B9J08_003592, B9J08_003660, B9J08_001779, B9J08_001077, B9J08_001035 -> Mixed, incl. Regulation of mRNA polyadenylation, and Pre-mRNA-splicing factor Cwc2/Slt11
B9J08_005133, B9J08_005401, B9J08_005406, B9J08_004557, B9J08_004516, B9J08_004556, B9J08_002750, B9J08_003807, SGF11, B9J08_003322, B9J08_003936, B9J08_002093, B9J08_002094, B9J08_002111, B9J08_001349, B9J08_001320, B9J08_000541, B9J08_000637, B9J08_000533, B9J08_000687, B9J08_000815, B9J08_000495, B9J08_000225, B9J08_000255 -> SAGA-type complex, and Set3 complex
B9J08_004991, B9J08_005045, B9J08_005423, B9J08_005500, B9J08_005301, B9J08_005233, B9J08_004523, B9J08_004620, B9J08_004621, B9J08_004384, B9J08_002661, B9J08_003095, B9J08_003100, B9J08_003182, B9J08_003495, B9J08_003587, CLP1, B9J08_004001, B9J08_003150, B9J08_003503, B9J08_003983, B9J08_002299, B9J08_002347, B9J08_004051, B9J08_002467, B9J08_001632, B9J08_001730, B9J08_001329, B9J08_001261, B9J08_001124, B9J08_001188, B9J08_001218, B9J08_001410, B9J08_001453, B9J08_000873, B9J08_000462 -> mRNA 3-end processing, and Serine-threonine protein phosphatase, N-terminal
B9J08_004991, B9J08_005423, B9J08_005500, B9J08_005301, B9J08_005233, B9J08_004620, B9J08_004621, B9J08_004384, B9J08_002661, B9J08_003095, B9J08_003100, B9J08_003182, B9J08_003495, B9J08_003587, CLP1, B9J08_004001, B9J08_003150, B9J08_003503, B9J08_003983, B9J08_002299, B9J08_002347, B9J08_002467, B9J08_001261, B9J08_001124, B9J08_001188, B9J08_001218, B9J08_001410, B9J08_001453, B9J08_000873, B9J08_000462 -> mRNA cleavage factor complex, and Serine-threonine protein phosphatase, N-terminal
B9J08_005423, B9J08_005500, B9J08_005301, B9J08_005233, B9J08_004620, B9J08_004621, B9J08_004384, B9J08_002661, B9J08_003100, B9J08_003182, B9J08_003495, CLP1, B9J08_003150, B9J08_003503, B9J08_003983, B9J08_002299, B9J08_002347, B9J08_001261, B9J08_001124, B9J08_001188, B9J08_001218, B9J08_001410, B9J08_001453, B9J08_000873, B9J08_000462 -> mRNA cleavage factor complex, and Serine-threonine protein phosphatase, N-terminal
B9J08_005423, B9J08_005500, B9J08_005301, B9J08_005233, B9J08_004620, B9J08_004621, B9J08_004384, B9J08_003100, B9J08_003182, B9J08_003495, CLP1, B9J08_003150, B9J08_003983, B9J08_002347, B9J08_001124, B9J08_001188, B9J08_001410, B9J08_001453, B9J08_000873, B9J08_000462 -> mRNA cleavage factor complex
B9J08_005423, B9J08_005301, B9J08_005233, B9J08_004384, B9J08_003100, B9J08_003495, B9J08_003150, B9J08_002347, B9J08_001410, B9J08_001453, B9J08_000873, B9J08_000462 -> mRNA cleavage and polyadenylation specificity factor complex
B9J08_005423, B9J08_005301, B9J08_004384, B9J08_003100, B9J08_002347, B9J08_001410, B9J08_000873 -> mRNA cleavage and polyadenylation specificity factor complex
B9J08_005133, B9J08_005406, B9J08_004516, B9J08_002750, B9J08_003807, SGF11, B9J08_002111, B9J08_001349, B9J08_001320, B9J08_000637, B9J08_000533, B9J08_000815, B9J08_000495, B9J08_000225, B9J08_000255 -> SAGA complex
B9J08_005500, B9J08_004620, B9J08_004621, CLP1, B9J08_001188 -> Cleavage stimulation factor subunit 2, hinge domain, and Pcf11, CID domain
B9J08_004991, B9J08_003095, B9J08_003587, B9J08_004001, B9J08_002467 -> Mixed, incl. HEAT-like repeat, and Regulation of mRNA polyadenylation
B9J08_005045, B9J08_004523, B9J08_004051, B9J08_001632, B9J08_001730, B9J08_001329 -> CUT metabolic process, and AAA domain
B9J08_005133, B9J08_005406, B9J08_002750, B9J08_003807, B9J08_001349, B9J08_001320, B9J08_000637, B9J08_000533, B9J08_000225, B9J08_000255 -> SAGA complex
B9J08_005582, B9J08_004952, B9J08_005016, B9J08_005234, B9J08_005273, B9J08_005084, B9J08_005427, B9J08_005524, B9J08_005087, B9J08_005508, B9J08_005069, B9J08_004594, B9J08_005274, B9J08_004630, B9J08_004700, B9J08_004611, B9J08_004132, B9J08_004109, B9J08_004220, B9J08_004529, B9J08_004374, B9J08_004232, B9J08_002667, B9J08_002664, B9J08_003048, B9J08_003142, B9J08_003188, B9J08_003580, B9J08_004050, B9J08_004092, B9J08_001739, B9J08_002734, B9J08_003878, B9J08_004024, B9J08_002373, B9J08_002312, B9J08_002494, B9J08_002570, B9J08_001992, B9J08_002137, B9J08_002192, B9J08_001643, B9J08_001745, B9J08_001846, B9J08_001099, B9J08_001593, B9J08_001376, B9J08_001412, B9J08_001129, B9J08_000332, B9J08_000404, B9J08_000692, B9J08_000693, B9J08_000946, B9J08_000082, B9J08_000196, B9J08_000971, B9J08_000921, B9J08_000310 -> Import into nucleus, and Nuclear pore
B9J08_005582, B9J08_005016, B9J08_005234, B9J08_005273, B9J08_005084, B9J08_005427, B9J08_005524, B9J08_005087, B9J08_005508, B9J08_005069, B9J08_005274, B9J08_004630, B9J08_004611, B9J08_004132, B9J08_004109, B9J08_004220, B9J08_004529, B9J08_004374, B9J08_004232, B9J08_002667, B9J08_002664, B9J08_003048, B9J08_003142, B9J08_003580, B9J08_004092, B9J08_001739, B9J08_002734, B9J08_003878, B9J08_002312, B9J08_002494, B9J08_002570, B9J08_001992, B9J08_001643, B9J08_001745, B9J08_001846, B9J08_001099, B9J08_001593, B9J08_001376, B9J08_001129, B9J08_000332, B9J08_000404, B9J08_000692, B9J08_000693, B9J08_000946, B9J08_000082, B9J08_000196, B9J08_000971, B9J08_000921, B9J08_000310 -> Nuclear pore, and Nucleocytoplasmic carrier activity
B9J08_002750, B9J08_003807, B9J08_001349, B9J08_001320, B9J08_000533 -> SLIK (SAGA-like) complex
B9J08_005016, B9J08_005234, B9J08_005273, B9J08_005524, B9J08_005087, B9J08_005508, B9J08_005274, B9J08_004630, B9J08_004611, B9J08_004109, B9J08_004220, B9J08_004374, B9J08_002667, B9J08_002664, B9J08_003048, B9J08_003142, B9J08_004092, B9J08_002734, B9J08_002570, B9J08_001745, B9J08_001099, B9J08_001129, B9J08_000332, B9J08_000404, B9J08_000196, B9J08_000971, B9J08_000921 -> Nuclear pore
B9J08_005016, B9J08_005234, B9J08_005524, B9J08_005087, B9J08_005508, B9J08_004630, B9J08_004611, B9J08_004109, B9J08_004220, B9J08_004374, B9J08_002667, B9J08_002664, B9J08_003048, B9J08_003142, B9J08_004092, B9J08_002570, B9J08_001099, B9J08_000332, B9J08_000404, B9J08_000196, B9J08_000971, B9J08_000921 -> SUMOylation of SUMOylation proteins
B9J08_005016, B9J08_005087, B9J08_005508, B9J08_004630, B9J08_004220, B9J08_004374, B9J08_002667, B9J08_002664, B9J08_003048, B9J08_003142, B9J08_004092, B9J08_002570, B9J08_001099, B9J08_000332, B9J08_000404, B9J08_000971, B9J08_000921 -> Transcriptional regulation by small RNAs
B9J08_005016, B9J08_005087, B9J08_005508, B9J08_004220, B9J08_004374, B9J08_002667, B9J08_003048, B9J08_001099, B9J08_000332, B9J08_000971 -> Transcriptional regulation by small RNAs
B9J08_005016, B9J08_005508, B9J08_004220, B9J08_001099, B9J08_000332 -> Nuclear pore outer ring, and Sec13/Seh1 family
B9J08_005582, B9J08_005084, B9J08_005427, B9J08_005069, B9J08_004132, B9J08_004529, B9J08_001739, B9J08_003878, B9J08_002312, B9J08_002494, B9J08_001992, B9J08_001643, B9J08_001593, B9J08_001376, B9J08_000692, B9J08_000693, B9J08_000946, B9J08_000082 -> Nucleocytoplasmic carrier activity, and tRNA transport
B9J08_005582, B9J08_005427, B9J08_001739, B9J08_003878, B9J08_002312, B9J08_001593, B9J08_001376, B9J08_000692, B9J08_000693, B9J08_000082 -> Nuclear export signal receptor activity, and tRNA export from nucleus
B9J08_001739, B9J08_003878, B9J08_000692, B9J08_000693, B9J08_000082 -> Mixed, incl. Exportin-1/5, and Regulator of chromosome condensation (RCC1) repeat
B9J08_005084, B9J08_004132, B9J08_002494, B9J08_001992, B9J08_001643 -> Importin-beta N-terminal domain
B9J08_005133, B9J08_005406, B9J08_000637, B9J08_000225, B9J08_000255 -> ADA complex, and Peptide crotonyltransferase activity
B9J08_004594, B9J08_003188, B9J08_002137, B9J08_002192, B9J08_001412 -> Nuclear pore transmembrane ring, and Half bridge of spindle pole body
